# Coenzyme metabolism > tetrapyrrol biosynthesis > heme biosynthesis and modification > ferrochelatase

Organism: Triticum dicoccoides
Source: MapMan bin assignment (PLAZA 5.0)

Genes assigned to this bin (4):
LOC119267107, LOC119301238, LOC119308773, LOC119330613

Identifier: 7.12.5.1
Parent bin: Coenzyme metabolism > tetrapyrrol biosynthesis > heme biosynthesis and modification
